FAD biosynthesis in Methanobrevibacter curvatus

Class: Cofactor biosynthesis. Proteins placed by automatic annotation (unreviewed entries).

Sub-pathway: FAD from FMN
Step 1 of 1: FAD synthase (EC 2.7.7.2). Genes: ribL (MBCUR_10640, A0A166AR82)
  FMN + ATP + H(+) = FAD + diphosphate [RHEA:17237]
